A KEGG organism pathway
Organism: Blastomonas fulva (Prokaryotes > Bacteria > Alphaproteobacteria > Blastomonas)
The steps and any description are KEGG's general ones. This genome's genes are matched to them by orthology.

Reaction sequence 1:
(1) 5-Phospho-alpha-D-ribose 1-diphosphate <=> 1-(5-Phospho-D-ribosyl)-ATP. 1-(5-Phospho-D-ribosyl)-ATP + Diphosphate <=> ATP + 5-Phospho-alpha-D-ribose 1-diphosphate (R01071, EC 2.4.2.17). Catalysed by ATP phosphoribosyltransferase: B5J99_16675; ATP phosphoribosyltransferase regulatory subunit: B5J99_13605.
(2) 1-(5-Phospho-D-ribosyl)-ATP => Phosphoribosyl-AMP. 1-(5-Phospho-D-ribosyl)-ATP + H2O <=> Phosphoribosyl-AMP + Diphosphate (R04035, EC 3.6.1.31). Catalysed by phosphoribosyl-ATP pyrophosphohydrolase: B5J99_14850.
(3) Phosphoribosyl-AMP => 5-(5-Phospho-D-ribosylaminoformimino)-1-(5-phosphoribosyl)-imidazole-4-carboxamide. Phosphoribosyl-AMP + H2O <=> 5-(5-Phospho-D-ribosylaminoformimino)-1-(5-phosphoribosyl)-imidazole-4-carboxamide (R04037, EC 3.5.4.19). Catalysed by phosphoribosyl-AMP cyclohydrolase: B5J99_10080.
(4) 5-(5-Phospho-D-ribosylaminoformimino)-1-(5-phosphoribosyl)-imidazole-4-carboxamide <=> N-(5'-Phospho-D-1'-ribulosylformimino)-5-amino-1-(5''-phospho-D-ribosyl)-4-imidazolecarboxamide (R04640, EC 5.3.1.16). Catalysed by phosphoribosylformimino-5-aminoimidazole carboxamide ribotide isomerase: B5J99_14865.
(5) N-(5'-Phospho-D-1'-ribulosylformimino)-5-amino-1-(5''-phospho-D-ribosyl)-4-imidazolecarboxamide => D-erythro-1-(Imidazol-4-yl)glycerol 3-phosphate. N-(5'-Phospho-D-1'-ribulosylformimino)-5-amino-1-(5''-phospho-D-ribosyl)-4-imidazolecarboxamide + L-Glutamine <=> D-erythro-1-(Imidazol-4-yl)glycerol 3-phosphate + 1-(5'-Phosphoribosyl)-5-amino-4-imidazolecarboxamide + L-Glutamate (R04558, EC 4.3.2.10). Catalysed by imidazole glycerol-phosphate synthase subunit HisF: B5J99_14860; imidazole glycerol-phosphate synthase subunit HisH: B5J99_14870.
(6) D-erythro-1-(Imidazol-4-yl)glycerol 3-phosphate => 3-(Imidazol-4-yl)-2-oxopropyl phosphate. D-erythro-1-(Imidazol-4-yl)glycerol 3-phosphate <=> 3-(Imidazol-4-yl)-2-oxopropyl phosphate + H2O (R03457, EC 4.2.1.19). Catalysed by imidazoleglycerol-phosphate dehydratase: B5J99_14875.
(7) 3-(Imidazol-4-yl)-2-oxopropyl phosphate <=> L-Histidinol phosphate. L-Histidinol phosphate + 2-Oxoglutarate <=> 3-(Imidazol-4-yl)-2-oxopropyl phosphate + L-Glutamate (R03243, EC 2.6.1.9). Catalysed by histidinol-phosphate aminotransferase: B5J99_06995.
(8) L-Histidinol phosphate => L-Histidinol. L-Histidinol phosphate + H2O <=> L-Histidinol + Orthophosphate (R03013, EC 3.1.3.15). Catalysed by histidinol-phosphatase: B5J99_04890.
(9) L-Histidinol => L-Histidinal. L-Histidinol + NAD+ <=> L-Histidinal + NADH + H+ (R03012, EC 1.1.1.23). Catalysed by histidinol dehydrogenase: B5J99_16680.
(10) L-Histidinal => L-Histidine. L-Histidinal + H2O + NAD+ <=> L-Histidine + NADH + H+ (R01163, EC 1.1.1.23). Catalysed by histidinol dehydrogenase: B5J99_16680.

Further reactions:
  L-Glutamate + L-Cysteine => gamma-L-Glutamyl-L-cysteine. ATP + L-Glutamate + L-Cysteine <=> ADP + Orthophosphate + gamma-L-Glutamyl-L-cysteine (R00894, EC 6.3.2.2). Catalysed by glutamate---cysteine ligase: B5J99_00220.
  L-Histidine => Hercynine. L-Histidine + 3 S-Adenosyl-L-methionine + H+ <=> Hercynine + 3 S-Adenosyl-L-homocysteine (R01169, EC 2.1.1.44). Catalysed by L-histidine Nalpha-methyltransferase: B5J99_08985.
  Imidazole-4-acetaldehyde => Imidazole-4-acetate. Imidazole-4-acetaldehyde + NAD+ + H2O <=> Imidazole-4-acetate + NADH + H+ (R04065, EC 1.2.1.3). Catalysed by aldehyde dehydrogenase (NAD+): B5J99_12985, B5J99_13175.
  N-Methylhistamine => Methylimidazole acetaldehyde. N-Methylhistamine + H2O + Oxygen <=> Methylimidazole acetaldehyde + Ammonia + Hydrogen peroxide (R04674, EC 1.4.3.4). Catalysed by monoamine oxidase: B5J99_06495, B5J99_16780.

This pathway is Histidine metabolism - Blastomonas fulva.
KEGG pathway bfw00340
Class: Metabolism > Amino acid metabolism

Modules complete in this genome:
  Histidine biosynthesis, PRPP => histidine (M00026)
